5-phospho-alpha-D-ribose 1-diphosphate biosynthesis in Klenkia brasiliensis

Class: Metabolic intermediate biosynthesis. Proteins placed by automatic annotation (unreviewed entries).

Sub-pathway: 5-phospho-alpha-D-ribose 1-diphosphate from D-ribose 5-phosphate (route I)
Step 1 of 1: ribose-phosphate diphosphokinase (EC 2.7.6.1). Genes: prs (SAMN05660324_0352, A0A1G7LRS3)
  D-ribose 5-phosphate + ATP = 5-phospho-alpha-D-ribose 1-diphosphate + AMP + H(+) [RHEA:15609]
